# Hyperferritinemia

Organism: Mus musculus
Source: Rat Genome Database disease ontology annotations
Evidence codes: ISO sequence orthology

A finding of elevated serum level of FERRITIN. It is often associated with IRON OVERLOAD, repeated blood transfusions, malignancy, iron metabolic syndromes, virus infection, liver injury or dysfunction, and renal failure. Hyperferritinemia in iron metabolic syndromes (e.g., Still's diseases, and HEMOPHAGOCYTIC SYNDROME) is referred to as dysmetabolic hyperferritinemia. (MESH)

Genes annotated directly (1):
- Stab1 (stabilin 1): ISO from ClinVar

Further genes annotated to more specific terms (2):
- Ftl1 (ferritin light polypeptide 1)
- Eya1 (EYA transcriptional coactivator and phosphatase 1)

Identifier: DOID:9001887
Synonyms: Dysmetabolic Hyperferritinemia; Elevated Serum Ferritin; Raised Serum Ferritin; Ultrahyperferritinemia
Parent terms: is a iron metabolism disease
Child terms with annotated genes: hyperferritinemia-cataract syndrome (2); ISOLATED HYPERFERRITINEMIA (1)
